# Cyanoamino acid metabolism - Novacetimonas hansenii
KEGG pathway kha00460
Organism: Novacetimonas hansenii (Prokaryotes > Bacteria > Alphaproteobacteria > Novacetimonas)
Projected from a reference pathway through KEGG orthologs, so not all of it need apply to this organism.
Class: Metabolism > Metabolism of other amino acids

Reactions:
  alpha-Aminopropiononitrile => Alanine. alpha-Aminopropiononitrile + 2 H2O <=> Alanine + Ammonia (R03542, EC 3.5.5.1). Catalysed by nitrilase: IFJ82_01830.
  gamma-Amino-gamma-cyanobutanoate => Glutamate. gamma-Amino-gamma-cyanobutanoate + 2 H2O <=> Glutamate + Ammonia (R01887, EC 3.5.5.1). Catalysed by nitrilase: IFJ82_01830.
  L-Asparagine => L-Aspartate. L-Asparagine + H2O <=> L-Aspartate + Ammonia (R00485, EC 3.5.1.1). Catalysed by L-asparaginase: IFJ82_04695.
  3-Cyano-L-alanine => gamma-Glutamyl-beta-cyanoalanine. 3-Cyano-L-alanine + L-Glutamate <=> gamma-Glutamyl-beta-cyanoalanine + H2O (R03970, EC 2.3.2.2). Catalysed by gamma-glutamyltranspeptidase / glutathione hydrolase: ggt (IFJ82_04840), IFJ82_13155.
  3-Aminopropiononitrile => gamma-Glutamyl-beta-aminopropiononitrile. 3-Aminopropiononitrile + L-Glutamate <=> gamma-Glutamyl-beta-aminopropiononitrile + H2O (R03971, EC 2.3.2.2). Catalysed by gamma-glutamyltranspeptidase / glutathione hydrolase: ggt, IFJ82_13155.
  Dhurrin => (S)-4-Hydroxymandelonitrile. Dhurrin + H2O <=> (S)-4-Hydroxymandelonitrile + beta-D-Glucose (R10035, EC 3.2.1.21). Catalysed by beta-glucosidase: IFJ82_12905, IFJ82_13620.
  Glycine <=> L-Serine. 5,10-Methylenetetrahydrofolate + Glycine + H2O <=> Tetrahydrofolate + L-Serine (R00945, EC 2.1.2.1). Catalysed by glycine hydroxymethyltransferase: IFJ82_07430.
  Prunasin => Mandelonitrile. Prunasin + H2O <=> Mandelonitrile + D-Glucose (R02558, EC 3.2.1.21). Catalysed by beta-glucosidase: IFJ82_12905, IFJ82_13620.
  Amygdalin => Prunasin. Prunasin + D-Glucose <=> Amygdalin + H2O (R02985, EC 3.2.1.21). Catalysed by beta-glucosidase: IFJ82_12905, IFJ82_13620.
  Lotaustralin => (2R)-2-Hydroxy-2-methylbutanenitrile. Lotaustralin + H2O <=> (2R)-2-Hydroxy-2-methylbutanenitrile + beta-D-Glucose (R10039, EC 3.2.1.21). Catalysed by beta-glucosidase: IFJ82_12905, IFJ82_13620.
  Linamarin => Acetone cyanohydrin. Linamarin + H2O <=> Acetone cyanohydrin + beta-D-Glucose (R10040, EC 3.2.1.21). Catalysed by beta-glucosidase: IFJ82_12905, IFJ82_13620.
